A KEGG organism pathway
Organism: Moraxella ovis (Prokaryotes > Bacteria > other Gammaproteobacteria > Moraxella)
Genes are placed on KEGG's reference pathway by orthology. The organism may not use every step.

## Reaction sequence 1 (genes listed for only part of it)
1) D-Mannose => D-Mannose 6-phosphate. Reaction R01326. No gene is listed for this step.
2) D-Mannose 6-phosphate <=> D-Mannose 1-phosphate (R01818, EC 5.4.2.8). Catalysed by phosphomannomutase: MOVS_10080.
3) D-Mannose 1-phosphate => GDP-mannose. GTP + D-Mannose 1-phosphate <=> Diphosphate + GDP-mannose (R00885, EC 2.7.7.13). Catalysed by mannose-1-phosphate guanylyltransferase: cpsB (MOVS_04520).

## Further reactions
- D-Fructose 1,6-bisphosphate => D-Fructose 6-phosphate. D-Fructose 1,6-bisphosphate + H2O <=> D-Fructose 6-phosphate + Orthophosphate (R00762, EC 3.1.3.11). Catalysed by fructose-1,6-bisphosphatase I: MOVS_08205.
- D-Fructose 1,6-bisphosphate <=> D-Glyceraldehyde 3-phosphate. D-Fructose 1,6-bisphosphate <=> Glycerone phosphate + D-Glyceraldehyde 3-phosphate (R01068, EC 4.1.2.13). Catalysed by fructose-bisphosphate aldolase, class II: MOVS_04905.
- D-Glyceraldehyde 3-phosphate <=> Glycerone phosphate (R01015, EC 5.3.1.1). Catalysed by triosephosphate isomerase (TIM): MOVS_09675.
- D-Fructose 1-phosphate <=> Glycerone phosphate + D-Glyceraldehyde (R02568, EC 4.1.2.13). Catalysed by fructose-bisphosphate aldolase, class II: MOVS_04905.
- D-Fructose 1-phosphate => D-Fructose 1,6-bisphosphate. ATP + D-Fructose 1-phosphate <=> ADP + D-Fructose 1,6-bisphosphate (R13203, EC 2.7.1.56). Catalysed by 1-phosphofructokinase: MOVS_06945.
- D-Fructose => D-Fructose 1-phosphate. Protein N(pi)-phospho-L-histidine + D-Fructose <=> Protein histidine + D-Fructose 1-phosphate (R03232, EC 2.7.1.202). Catalysed by fructose PTS system EIIBC or EIIC component: MOVS_06940.

This pathway is Fructose and mannose metabolism - Moraxella ovis.
KEGG pathway moi00051
Class: Metabolism > Carbohydrate metabolism
